# Fatty acid biosynthesis - Anoplopoma fimbria (sablefish)
KEGG pathway afb00061
Organism: Anoplopoma fimbria (sablefish) (Eukaryotes > Animals > Fishes > other Teleostei)
Genes are placed on KEGG's reference pathway by orthology. The organism may not use every step.
Class: Metabolism > Lipid metabolism

## Fatty acid biosynthesis, elongation (module M00083, complete in this genome)
1. Acetyl-[acyl-carrier protein] + Malonyl-[acyl-carrier protein] => Acetoacetyl-[acp]. Acetyl-[acyl-carrier protein] + Malonyl-[acyl-carrier protein] <=> Acetoacetyl-[acp] + CO2 + Acyl-carrier protein (R04355, EC 2.3.1.179, 2.3.1.85). Catalysed by fatty acid synthase, animal type: fasn (129093745); 3-oxoacyl-[acyl-carrier-protein] synthase II: oxsm (129097468).
2. Acetoacetyl-[acp] <=> (3R)-3-Hydroxybutanoyl-[acyl-carrier protein]. (3R)-3-Hydroxybutanoyl-[acyl-carrier protein] + NADP+ <=> Acetoacetyl-[acp] + NADPH + H+ (R04533, EC 2.3.1.85, 1.1.1.-). Catalysed by fatty acid synthase, animal type: fasn; carbonyl reductase 4 / 3-oxoacyl-[acyl-carrier protein] reductase beta subunit: cbr4 (129094997).
3. (3R)-3-Hydroxybutanoyl-[acyl-carrier protein] <=> But-2-enoyl-[acyl-carrier protein]. (3R)-3-Hydroxybutanoyl-[acyl-carrier protein] <=> But-2-enoyl-[acyl-carrier protein] + H2O (R04428, EC 2.3.1.85, 4.2.1.-). Catalysed by fatty acid synthase, animal type: fasn; 3-hydroxyacyl-thioester dehydratase, animal type: 129106432.
4. But-2-enoyl-[acyl-carrier protein] <=> Butyryl-[acp]. Butyryl-[acp] + NADP+ <=> But-2-enoyl-[acyl-carrier protein] + NADPH + H+ (R04430, EC 2.3.1.85, 1.3.1.-). Catalysed by fatty acid synthase, animal type: fasn; mitochondrial enoyl-[acyl-carrier protein] reductase / trans-2-enoyl-CoA reductase: mecr (129109080).
5. Butyryl-[acp] + Malonyl-[acyl-carrier protein] => 3-Oxohexanoyl-[acp]. Butyryl-[acp] + Malonyl-[acyl-carrier protein] <=> 3-Oxohexanoyl-[acp] + CO2 + Acyl-carrier protein (R04952, EC 2.3.1.179, 2.3.1.85). Catalysed by fatty acid synthase, animal type: fasn; 3-oxoacyl-[acyl-carrier-protein] synthase II: oxsm.
6. 3-Oxohexanoyl-[acp] <=> (3R)-3-Hydroxyhexanoyl-[acyl-carrier protein]. (3R)-3-Hydroxyhexanoyl-[acyl-carrier protein] + NADP+ <=> 3-Oxohexanoyl-[acp] + NADPH + H+ (R04953, EC 2.3.1.85, 1.1.1.-). Catalysed by fatty acid synthase, animal type: fasn; carbonyl reductase 4 / 3-oxoacyl-[acyl-carrier protein] reductase beta subunit: cbr4.
7. (3R)-3-Hydroxyhexanoyl-[acyl-carrier protein] <=> trans-Hex-2-enoyl-[acp]. (3R)-3-Hydroxyhexanoyl-[acyl-carrier protein] <=> trans-Hex-2-enoyl-[acp] + H2O (R04954, EC 2.3.1.85, 4.2.1.-). Catalysed by fatty acid synthase, animal type: fasn; 3-hydroxyacyl-thioester dehydratase, animal type: 129106432.
8. trans-Hex-2-enoyl-[acp] <=> Hexanoyl-[acp]. Hexanoyl-[acp] + NADP+ <=> trans-Hex-2-enoyl-[acp] + NADPH + H+ (R04956, EC 2.3.1.85, 1.3.1.-). Catalysed by fatty acid synthase, animal type: fasn; mitochondrial enoyl-[acyl-carrier protein] reductase / trans-2-enoyl-CoA reductase: mecr.
9. Hexanoyl-[acp] + Malonyl-[acyl-carrier protein] => 3-Oxooctanoyl-[acp]. Hexanoyl-[acp] + Malonyl-[acyl-carrier protein] <=> 3-Oxooctanoyl-[acp] + CO2 + Acyl-carrier protein (R04957, EC 2.3.1.179, 2.3.1.85). Catalysed by fatty acid synthase, animal type: fasn; 3-oxoacyl-[acyl-carrier-protein] synthase II: oxsm.
10. 3-Oxooctanoyl-[acp] <=> (3R)-3-Hydroxyoctanoyl-[acyl-carrier protein]. (3R)-3-Hydroxyoctanoyl-[acyl-carrier protein] + NADP+ <=> 3-Oxooctanoyl-[acp] + NADPH + H+ (R04536, EC 2.3.1.85, 1.1.1.-). Catalysed by fatty acid synthase, animal type: fasn; carbonyl reductase 4 / 3-oxoacyl-[acyl-carrier protein] reductase beta subunit: cbr4.
11. (3R)-3-Hydroxyoctanoyl-[acyl-carrier protein] <=> trans-Oct-2-enoyl-[acp]. (3R)-3-Hydroxyoctanoyl-[acyl-carrier protein] <=> trans-Oct-2-enoyl-[acp] + H2O (R04537, EC 2.3.1.85, 4.2.1.-). Catalysed by fatty acid synthase, animal type: fasn; 3-hydroxyacyl-thioester dehydratase, animal type: 129106432.
12. trans-Oct-2-enoyl-[acp] <=> Octanoyl-[acp]. Octanoyl-[acp] + NADP+ <=> trans-Oct-2-enoyl-[acp] + NADPH + H+ (R04959, EC 2.3.1.85, 1.3.1.-). Catalysed by fatty acid synthase, animal type: fasn; mitochondrial enoyl-[acyl-carrier protein] reductase / trans-2-enoyl-CoA reductase: mecr.
13. Octanoyl-[acp] + Malonyl-[acyl-carrier protein] => 3-Oxodecanoyl-[acp]. Octanoyl-[acp] + Malonyl-[acyl-carrier protein] <=> 3-Oxodecanoyl-[acp] + CO2 + Acyl-carrier protein (R04960, EC 2.3.1.179, 2.3.1.85). Catalysed by fatty acid synthase, animal type: fasn; 3-oxoacyl-[acyl-carrier-protein] synthase II: oxsm.
14. 3-Oxodecanoyl-[acp] <=> (3R)-3-Hydroxydecanoyl-[acyl-carrier protein]. (3R)-3-Hydroxydecanoyl-[acyl-carrier protein] + NADP+ <=> 3-Oxodecanoyl-[acp] + NADPH (R04534, EC 2.3.1.85, 1.1.1.-). Catalysed by fatty acid synthase, animal type: fasn; carbonyl reductase 4 / 3-oxoacyl-[acyl-carrier protein] reductase beta subunit: cbr4.
15. (3R)-3-Hydroxydecanoyl-[acyl-carrier protein] <=> trans-Dec-2-enoyl-[acp]. (3R)-3-Hydroxydecanoyl-[acyl-carrier protein] <=> trans-Dec-2-enoyl-[acp] + H2O (R04535, EC 2.3.1.85, 4.2.1.-). Catalysed by fatty acid synthase, animal type: fasn; 3-hydroxyacyl-thioester dehydratase, animal type: 129106432.
16. trans-Dec-2-enoyl-[acp] <=> Decanoyl-[acp]. Decanoyl-[acp] + NADP+ <=> trans-Dec-2-enoyl-[acp] + NADPH + H+ (R04962, EC 2.3.1.85, 1.3.1.-). Catalysed by fatty acid synthase, animal type: fasn; mitochondrial enoyl-[acyl-carrier protein] reductase / trans-2-enoyl-CoA reductase: mecr.
17. Decanoyl-[acp] + Malonyl-[acyl-carrier protein] => 3-Oxododecanoyl-[acp]. Decanoyl-[acp] + Malonyl-[acyl-carrier protein] <=> 3-Oxododecanoyl-[acp] + CO2 + Acyl-carrier protein (R04963, EC 2.3.1.179, 2.3.1.85). Catalysed by fatty acid synthase, animal type: fasn; 3-oxoacyl-[acyl-carrier-protein] synthase II: oxsm.
18. 3-Oxododecanoyl-[acp] <=> (3R)-3-Hydroxydodecanoyl-[acyl-carrier protein]. (3R)-3-Hydroxydodecanoyl-[acyl-carrier protein] + NADP+ <=> 3-Oxododecanoyl-[acp] + NADPH + H+ (R04964, EC 2.3.1.85, 1.1.1.-). Catalysed by fatty acid synthase, animal type: fasn; carbonyl reductase 4 / 3-oxoacyl-[acyl-carrier protein] reductase beta subunit: cbr4.
19. (3R)-3-Hydroxydodecanoyl-[acyl-carrier protein] <=> trans-Dodec-2-enoyl-[acp]. (3R)-3-Hydroxydodecanoyl-[acyl-carrier protein] <=> trans-Dodec-2-enoyl-[acp] + H2O (R04965, EC 2.3.1.85, 4.2.1.-). Catalysed by fatty acid synthase, animal type: fasn; 3-hydroxyacyl-thioester dehydratase, animal type: 129106432.
20. trans-Dodec-2-enoyl-[acp] <=> Dodecanoyl-[acyl-carrier protein]. Dodecanoyl-[acyl-carrier protein] + NADP+ <=> trans-Dodec-2-enoyl-[acp] + NADPH + H+ (R04725, EC 2.3.1.85, 1.3.1.-). Catalysed by fatty acid synthase, animal type: fasn; mitochondrial enoyl-[acyl-carrier protein] reductase / trans-2-enoyl-CoA reductase: mecr.
21. Dodecanoyl-[acyl-carrier protein] + Malonyl-[acyl-carrier protein] => 3-Oxotetradecanoyl-[acp]. Dodecanoyl-[acyl-carrier protein] + Malonyl-[acyl-carrier protein] <=> 3-Oxotetradecanoyl-[acp] + CO2 + Acyl-carrier protein (R04726, EC 2.3.1.179, 2.3.1.85). Catalysed by fatty acid synthase, animal type: fasn; 3-oxoacyl-[acyl-carrier-protein] synthase II: oxsm.
22. 3-Oxotetradecanoyl-[acp] <=> (3R)-3-Hydroxytetradecanoyl-[acyl-carrier protein]. (3R)-3-Hydroxytetradecanoyl-[acyl-carrier protein] + NADP+ <=> 3-Oxotetradecanoyl-[acp] + NADPH + H+ (R04566, EC 2.3.1.85, 1.1.1.-). Catalysed by fatty acid synthase, animal type: fasn; carbonyl reductase 4 / 3-oxoacyl-[acyl-carrier protein] reductase beta subunit: cbr4.
23. (3R)-3-Hydroxytetradecanoyl-[acyl-carrier protein] <=> trans-Tetradec-2-enoyl-[acp]. (3R)-3-Hydroxytetradecanoyl-[acyl-carrier protein] <=> trans-Tetradec-2-enoyl-[acp] + H2O (R04568, EC 2.3.1.85, 4.2.1.-). Catalysed by fatty acid synthase, animal type: fasn; 3-hydroxyacyl-thioester dehydratase, animal type: 129106432.
24. trans-Tetradec-2-enoyl-[acp] <=> Tetradecanoyl-[acp]. Tetradecanoyl-[acp] + NADP+ <=> trans-Tetradec-2-enoyl-[acp] + NADPH + H+ (R04967, EC 2.3.1.85, 1.3.1.-). Catalysed by fatty acid synthase, animal type: fasn; mitochondrial enoyl-[acyl-carrier protein] reductase / trans-2-enoyl-CoA reductase: mecr.
25. Tetradecanoyl-[acp] + Malonyl-[acyl-carrier protein] => 3-Oxohexadecanoyl-[acp]. Tetradecanoyl-[acp] + Malonyl-[acyl-carrier protein] <=> 3-Oxohexadecanoyl-[acp] + CO2 + Acyl-carrier protein (R04968, EC 2.3.1.179, 2.3.1.85). Catalysed by fatty acid synthase, animal type: fasn; 3-oxoacyl-[acyl-carrier-protein] synthase II: oxsm.
26. 3-Oxohexadecanoyl-[acp] <=> (3R)-3-Hydroxypalmitoyl-[acyl-carrier protein]. (3R)-3-Hydroxypalmitoyl-[acyl-carrier protein] + NADP+ <=> 3-Oxohexadecanoyl-[acp] + NADPH + H+ (R04543, EC 2.3.1.85, 1.1.1.-). Catalysed by fatty acid synthase, animal type: fasn; carbonyl reductase 4 / 3-oxoacyl-[acyl-carrier protein] reductase beta subunit: cbr4.
27. (3R)-3-Hydroxypalmitoyl-[acyl-carrier protein] <=> trans-Hexadec-2-enoyl-[acp]. (3R)-3-Hydroxypalmitoyl-[acyl-carrier protein] <=> trans-Hexadec-2-enoyl-[acp] + H2O (R04544, EC 2.3.1.85, 4.2.1.-). Catalysed by fatty acid synthase, animal type: fasn; 3-hydroxyacyl-thioester dehydratase, animal type: 129106432.
28. trans-Hexadec-2-enoyl-[acp] <=> Hexadecanoyl-[acp]. Hexadecanoyl-[acp] + NADP+ <=> trans-Hexadec-2-enoyl-[acp] + NADPH + H+ (R04970, EC 2.3.1.85, 1.3.1.-). Catalysed by fatty acid synthase, animal type: fasn; mitochondrial enoyl-[acyl-carrier protein] reductase / trans-2-enoyl-CoA reductase: mecr.

## Fatty acid biosynthesis, initiation (module M00082, complete in this genome)
1. Acetyl-CoA <=> Malonyl-CoA. ATP + Acetyl-CoA + HCO3- <=> ADP + Orthophosphate + Malonyl-CoA (R00742, EC 6.4.1.2). Catalysed by acetyl-CoA carboxylase / biotin carboxylase 2: acacb (129100949); acetyl-CoA carboxylase / biotin carboxylase 1: acaca (129113398).
2. Malonyl-CoA => Malonyl-[acyl-carrier protein]. Malonyl-CoA + Acyl-carrier protein <=> CoA + Malonyl-[acyl-carrier protein] (R01626, EC 2.3.1.39, 2.3.1.85). Catalysed by [acyl-carrier-protein] S-malonyltransferase: mcat (129112615); fatty acid synthase, animal type: fasn.
3. From the substrate of step 1: Acetyl-CoA => Acetyl-[acyl-carrier protein]. Acetyl-CoA + Acyl-carrier protein <=> CoA + Acetyl-[acyl-carrier protein] (R01624, EC 2.3.1.85). Catalysed by fatty acid synthase, animal type: fasn.
4. Acetyl-[acyl-carrier protein] + Malonyl-[acyl-carrier protein] => Acetoacetyl-[acp]. Reaction R04355 (fasn, oxsm), as in step 1 of module M00083.

## Further reactions
Hexadecanoic acid => Palmitoyl-CoA. ATP + Hexadecanoic acid + CoA <=> AMP + Palmitoyl-CoA + Diphosphate (R01280, EC 6.2.1.3). Catalysed by long-chain-fatty-acid---CoA ligase: acsl4a (129089963), 129090464, acsl5 (129090990), acsl1a (129095411), acsl2 (129101787), acsl3a (129109721), acsl3b (129113111), acsl6 (129113491); long-chain-fatty-acid---CoA ligase: acsbg2 (129094336), 129101574.
Acyl-[acyl-carrier protein] + Malonyl-[acyl-carrier protein] => 3-Oxoacyl-[acyl-carrier protein]. Acyl-[acyl-carrier protein] + Malonyl-[acyl-carrier protein] <=> 3-Oxoacyl-[acyl-carrier protein] + CO2 + Acyl-carrier protein (R02768, EC 2.3.1.179). Catalysed by 3-oxoacyl-[acyl-carrier-protein] synthase II: oxsm.
3-Oxoacyl-[acyl-carrier protein] <=> (3R)-3-Hydroxyacyl-[acyl-carrier protein]. (3R)-3-Hydroxyacyl-[acyl-carrier protein] + NADP+ <=> 3-Oxoacyl-[acyl-carrier protein] + NADPH + H+ (R02767, EC 1.1.1.-). Catalysed by carbonyl reductase 4 / 3-oxoacyl-[acyl-carrier protein] reductase beta subunit: cbr4.
(3R)-3-Hydroxyacyl-[acyl-carrier protein] <=> trans-2,3-Dehydroacyl-[acyl-carrier protein]. (3R)-3-Hydroxyacyl-[acyl-carrier protein] <=> trans-2,3-Dehydroacyl-[acyl-carrier protein] + H2O (R10208, EC 4.2.1.-). Catalysed by 3-hydroxyacyl-thioester dehydratase, animal type: 129106432.
trans-2,3-Dehydroacyl-[acyl-carrier protein] <=> Acyl-[acyl-carrier protein]. Acyl-[acyl-carrier protein] + NADP+ <=> trans-2,3-Dehydroacyl-[acyl-carrier protein] + NADPH + H+ (R01404, EC 1.3.1.-). Catalysed by fatty acid synthase, animal type: fasn; mitochondrial enoyl-[acyl-carrier protein] reductase / trans-2-enoyl-CoA reductase: mecr.
Hexadecanoyl-[acp] + Malonyl-[acyl-carrier protein] => 3-Oxostearoyl-[acp]. Hexadecanoyl-[acp] + Malonyl-[acyl-carrier protein] <=> 3-Oxostearoyl-[acp] + Acyl-carrier protein + CO2 (R07762, EC 2.3.1.179). Catalysed by 3-oxoacyl-[acyl-carrier-protein] synthase II: oxsm.
Octanoyl-[acp] => Octanoic acid. Octanoyl-[acp] + H2O <=> Acyl-carrier protein + Octanoic acid (R08157, EC 3.1.2.21). Catalysed by medium-chain acyl-[acyl-carrier-protein] hydrolase: olah (129097144).
Decanoyl-[acp] => Decanoic acid. Decanoyl-[acp] + H2O <=> Acyl-carrier protein + Decanoic acid (R08158, EC 3.1.2.21). Catalysed by medium-chain acyl-[acyl-carrier-protein] hydrolase: olah.
Dodecanoyl-[acyl-carrier protein] => Dodecanoic acid. Dodecanoyl-[acyl-carrier protein] + H2O <=> Acyl-carrier protein + Dodecanoic acid (R04014, EC 3.1.2.21). Catalysed by medium-chain acyl-[acyl-carrier-protein] hydrolase: olah.
Tetradecanoyl-[acp] => Tetradecanoic acid. Tetradecanoyl-[acp] + H2O <=> Acyl-carrier protein + Tetradecanoic acid (R08159, EC 3.1.2.14). Catalysed by fatty acid synthase, animal type: fasn.
Hexadecanoyl-[acp] => Hexadecanoic acid. Hexadecanoyl-[acp] + H2O <=> Acyl-carrier protein + Hexadecanoic acid (R01706, EC 2.3.1.85). Catalysed by fatty acid synthase, animal type: fasn.
Malonyl-CoA + Acetyl-CoA => Long-chain fatty acid. Acetyl-CoA + n Malonyl-CoA + 2n NADPH + 2n H+ <=> Long-chain fatty acid + n CO2 + 2n NADP+ + (n+1) CoA + n H2O (R05188, EC 2.3.1.85). Catalysed by fatty acid synthase, animal type: fasn.
Long-chain fatty acid => Long-chain acyl-CoA. ATP + Long-chain fatty acid + CoA <=> AMP + Diphosphate + Long-chain acyl-CoA (R00390, EC 6.2.1.3). Catalysed by long-chain-fatty-acid---CoA ligase: acsl4a, 129090464, acsl5, acsl1a, acsl2, acsl3a, acsl3b, acsl6; long-chain-fatty-acid---CoA ligase: acsbg2, 129101574.
Malonate => Malonyl-CoA. ATP + Malonate + CoA <=> AMP + Diphosphate + Malonyl-CoA (R12300, EC 6.2.1.76, 6.2.1.-). Catalysed by malonyl-CoA/methylmalonyl-CoA synthetase: acsf3 (129104239).
Long-chain acyl-[acyl-carrier protein] => Long-chain fatty acid. Long-chain acyl-[acyl-carrier protein] + H2O <=> Acyl-carrier protein + Long-chain fatty acid (R12329, EC 3.1.2.21). Catalysed by medium-chain acyl-[acyl-carrier-protein] hydrolase: olah.

## Other genes on the map
hsd17b8 (129097384): estradiol 17-beta-dehydrogenase 8 [K13370; EC 1.1.1.62, 1.1.1.239]

## Compounds on the reference map, across all species
Acetyl-CoA; Malonyl-CoA; Palmitoyl-CoA; Acyl-[acyl-carrier protein]; Acyl-carrier protein; Hexadecanoic acid; Malonate; Long-chain fatty acid; 3-Oxoacyl-[acyl-carrier protein]; trans-2,3-Dehydroacyl-[acyl-carrier protein]; (9Z)-Octadecenoic acid; Oleoyl-[acyl-carrier protein]; Malonyl-[acyl-carrier protein]; (3R)-3-Hydroxyacyl-[acyl-carrier protein]; Octadecanoic acid; Decanoic acid; Dodecanoic acid; Long-chain acyl-CoA; Acetyl-[acyl-carrier protein]; Octadecanoyl-[acyl-carrier protein]; cis-Dec-3-enoyl-[acp]; But-2-enoyl-[acyl-carrier protein]; (3R)-3-Hydroxybutanoyl-[acyl-carrier protein]; (3R)-3-Hydroxydecanoyl-[acyl-carrier protein]; (3R)-3-Hydroxyoctanoyl-[acyl-carrier protein]; (3R)-3-Hydroxypalmitoyl-[acyl-carrier protein]; (3R)-3-Hydroxytetradecanoyl-[acyl-carrier protein]; Dodecanoyl-[acyl-carrier protein]; Acetoacetyl-[acp]; Butyryl-[acp]; 3-Oxohexanoyl-[acp]; (3R)-3-Hydroxyhexanoyl-[acyl-carrier protein]; trans-Hex-2-enoyl-[acp]; Hexanoyl-[acp]; 3-Oxooctanoyl-[acp]; trans-Oct-2-enoyl-[acp]; Octanoyl-[acp]; 3-Oxodecanoyl-[acp]; trans-Dec-2-enoyl-[acp]; Decanoyl-[acp]; 3-Oxododecanoyl-[acp]; (3R)-3-Hydroxydodecanoyl-[acyl-carrier protein]; trans-Dodec-2-enoyl-[acp]; 3-Oxotetradecanoyl-[acp]; trans-Tetradec-2-enoyl-[acp]; Tetradecanoyl-[acp]; 3-Oxohexadecanoyl-[acp]; trans-Hexadec-2-enoyl-[acp]; Hexadecanoyl-[acp]; Octanoic acid; Tetradecanoic acid; (9Z)-Hexadecenoic acid; 3-Oxostearoyl-[acp]; (3R)-3-Hydroxyoctadecanoyl-[acyl-carrier protein]; (2E)-Octadecenoyl-[acp]; Hexadecenoyl-[acyl-carrier protein]; Long-chain acyl-[acyl-carrier protein]; n-7 Unsaturated acyl-[acyl-carrier protein]

## Modules complete in this genome
beta-Oxidation, acyl-CoA synthesis (M00086)
Fatty acid biosynthesis, initiation (M00082)
Fatty acid biosynthesis, elongation (M00083)
Fatty acid biosynthesis in mitochondria, animals (M00873)

## Related pathways
Citrate cycle (TCA cycle); Fatty acid elongation; Fatty acid degradation; beta-Alanine metabolism; Glycerolipid metabolism; Glycerophospholipid metabolism; Pyruvate metabolism; Lipoic acid metabolism
